Organism: Solanum lycopersicum

Ligands in cell-cell communication lists:
- K4BDA5: listed by PlantPhoneDB; from orthologs

Receptor: K4D383